Thiamine diphosphate biosynthesis in Halorubrum kocurii JCM 14978

Class: Cofactor biosynthesis. Proteins placed by automatic annotation (unreviewed entries).

Sub-pathway: 4-methyl-5-(2-phosphoethyl)-thiazole from 5-(2-hydroxyethyl)-4-methylthiazole
Step 1 of 1: hydroxyethylthiazole kinase (EC 2.7.1.50). Genes: thiM (C468_07527, M0P4M6)
  5-(2-hydroxyethyl)-4-methylthiazole + ATP = 4-methyl-5-(2-phosphooxyethyl)-thiazole + ADP + H(+) [RHEA:24212]

Sub-pathway: thiamine phosphate from 4-amino-2-methyl-5-diphosphomethylpyrimidine and 4-methyl-5-(2-phosphoethyl)-thiazole
Step 1 of 1: thiamine phosphate synthase (EC 2.5.1.3). Genes: thiE (C468_07532, M0P4H9)
  4-methyl-5-(2-phosphooxyethyl)-thiazole + 4-amino-2-methyl-5-(diphosphooxymethyl)pyrimidine + H(+) = thiamine phosphate + diphosphate [RHEA:22328]
  2-(2-carboxy-4-methylthiazol-5-yl)ethyl phosphate + 4-amino-2-methyl-5-(diphosphooxymethyl)pyrimidine + 2 H(+) = thiamine phosphate + CO2 + diphosphate [RHEA:47848]
  2-[(2R,5Z)-2-carboxy-4-methylthiazol-5(2H)-ylidene]ethyl phosphate + 4-amino-2-methyl-5-(diphosphooxymethyl)pyrimidine + 2 H(+) = thiamine phosphate + CO2 + diphosphate [RHEA:47844]

Sub-pathway: thiamine diphosphate from thiamine phosphate
Step 1 of 1: thiamine-phosphate kinase (EC 2.7.4.16). Genes: thiL (C468_06438, M0P710)
  thiamine phosphate + ATP = thiamine diphosphate + ADP [RHEA:15913]

Not placed at a step:
Member: sulfide-dependent adenosine diphosphate thiazole synthase (EC 2.4.2.59). Genes: thi4 (C468_12202, M0NVD8)
  hydrogen sulfide + glycine + NAD(+) = ADP-5-ethyl-4-methylthiazole-2-carboxylate + nicotinamide + 3 H2O + H(+) [RHEA:55704]
